A KEGG organism pathway
Organism: Moschus berezovskii (Chinese forest musk deer) (Eukaryotes > Animals > Mammals > Artiodactyla)
Projected from a reference pathway through KEGG orthologs, so not all of it need apply to this organism.

[Interactions and regulation (reference wiring, genes placed by orthology)]
ATM phosphorylates BRCA1.
BRCA1 binds BRIP1, BARD1, RBBP8, PALB2 and ABRAXAS1.
BRCA1 is linked to BRCA2 (relation type not given).
RBBP8 binds MRE11.
BRIP1 binds TOPBP1.
PALB2 binds BRCA2.
RAD50 binds MRE11 and RBBP8.
RAD50 is linked to NBN (relation type not given).
BABAM1 binds BABAM2, BRCC3/129555160 [BRCC3] and ABRAXAS1.
BABAM1 is linked to UIMC1 (relation type not given).
SYCP3 inhibits BRCA2.

[Genes]
PNPT1 (129539546): polyribonucleotide nucleotidyltransferase 1, mitochondrial isoform X1 [K00962; EC 2.7.7.8]
CDK1 (129555810): cyclin-dependent kinase 1 isoform X1 [K02087; EC 2.7.11.22, 2.7.11.23]
CDK2 (129536910): cyclin-dependent kinase 2 isoform X1 [K02206; EC 2.7.11.22]
129551017: cyclin-dependent kinase 2-like [K02206; EC 2.7.11.22]
129562125: cyclin-dependent kinase 2-like [K02206; EC 2.7.11.22]
MCM5 (129536952): DNA replication licensing factor MCM5 [K02209; EC 5.6.2.3]
MCM7 (129545700): DNA replication licensing factor MCM7 isoform X1 [K02210; EC 5.6.2.3]
MCM4 (129560537): DNA replication licensing factor MCM4 [K02212; EC 5.6.2.3]
CHEK1 (129548956): serine/threonine-protein kinase Chk1 [K02216; EC 2.7.11.1]
POLD1 (129546431): DNA polymerase delta catalytic subunit [K02327; EC 2.7.7.7]
POLD2 (129552568): DNA polymerase delta subunit 2 [K02328]
MCM2 (129547658): DNA replication licensing factor MCM2 [K02540; EC 5.6.2.3]
MCM3 (129543629): LOW QUALITY PROTEIN: DNA replication licensing factor MCM3 [K02541; EC 5.6.2.3]
MCM6 (129538009): DNA replication licensing factor MCM6 [K02542; EC 5.6.2.3]
RAD1 (129553328): cell cycle checkpoint protein RAD1 [K02830; EC 3.1.11.2]
SSBP1 (129552720): single-stranded DNA-binding protein, mitochondrial [K03111]
TOP3B (129542453): DNA topoisomerase 3-beta-1 [K03165; EC 5.6.2.1]
TOP3A (129544212): DNA topoisomerase 3-alpha isoform X1 [K03165; EC 5.6.2.1]
POLD3 (129554668): DNA polymerase delta subunit 3 isoform X1 [K03504]
POLD4 (129548702): DNA polymerase delta subunit 4 [K03505]
TP53 (129543141): cellular tumor antigen p53 [K04451]
RAD51 (129562781): DNA repair protein RAD51 homolog 1 [K04482]
ATM (129554297): serine-protein kinase ATM isoform X1 [K04728; EC 2.7.11.1]
ATR (129546928): serine/threonine-protein kinase ATR [K06640; EC 2.7.11.1]
CHEK2 (129542403): serine/threonine-protein kinase Chk2 [K06641; EC 2.7.11.1]
RAD17 (129553197): cell cycle checkpoint protein RAD17 isoform X1 [K06662]
RPA1 (129541461): replication protein A 70 kDa DNA-binding subunit [K07466]
MLH1 (129548157): DNA mismatch repair protein Mlh1 [K08734]
MSH6 (129539749): DNA mismatch repair protein Msh6 isoform X1 [K08737]
BRCA2 (129556342): breast cancer type 2 susceptibility protein [K08775]
MUS81 (129548755): crossover junction endonuclease MUS81 isoform X1 [K08991; EC 3.1.22.-]
SLX4 (129545321): structure-specific endonuclease subunit SLX4 isoform X1 [K10484]
UBE2N (129535590): ubiquitin-conjugating enzyme E2 N [K10580; EC 2.3.2.23]
129549353: ubiquitin-conjugating enzyme E2 N-like [K10580; EC 2.3.2.23]
129553454: ubiquitin-conjugating enzyme E2 N-like [K10580; EC 2.3.2.23]
HERC2 (129538110): E3 ubiquitin-protein ligase HERC2 isoform X1 [K10595; EC 2.3.2.26]
BRCA1 (129544459): breast cancer type 1 susceptibility protein isoform X1 [K10605; EC 2.3.2.27]
RAD18 (129548047): E3 ubiquitin-protein ligase RAD18 isoform X1 [K10627; EC 2.3.2.27]
RNF8 (129543875): E3 ubiquitin-protein ligase RNF8 isoform X1 [K10667; EC 2.3.2.27]
BARD1 (129538265): BRCA1-associated RING domain protein 1 [K10683]
UBE2V1 (129534904): ubiquitin-conjugating enzyme E2 variant 1 [K10704]
TOPBP1 (129547706): DNA topoisomerase 2-binding protein 1 isoform X1 [K10728]
RECQL4 (129560263): ATP-dependent DNA helicase Q4 [K10730; EC 5.6.2.4]
RPA2 (129538273): replication protein A 32 kDa subunit isoform X1 [K10739]
RPA3 (129552252): replication protein A 14 kDa subunit [K10740]
RPA4 (129564351): LOW QUALITY PROTEIN: replication protein A 30 kDa subunit [K10741]
DNA2 (129555781): DNA replication ATP-dependent helicase/nuclease DNA2 [K10742; EC 5.6.2.3, 3.1.-.-]
129550050: exonuclease 1-like [K10746; EC 3.1.-.-]
EXO1 (129551101): exonuclease 1 [K10746; EC 3.1.-.-]
LIG1 (129546606): DNA ligase 1 isoform X1 [K10747; EC 6.5.1.1, 6.5.1.6, 6.5.1.7]
MRE11 (129554227): double-strand break repair protein MRE11 isoform X1 [K10865]
RAD50 (129558700): DNA repair protein RAD50 [K10866; EC 3.6.-.-]
NBN (129560447): nibrin isoform X1 [K10867]
RAD51B (129562516): DNA repair protein RAD51 homolog 2 isoform X1 [K10869]
RAD51C (129539217): DNA repair protein RAD51 homolog 3 [K10870]
RAD52 (129536395): DNA repair protein RAD52 homolog isoform X1 [K10873]
RAD54L (129541295): DNA repair and recombination protein RAD54-like [K10875; EC 5.6.2.-]
RAD54B (129560125): DNA repair and recombination protein RAD54B [K10877; EC 5.6.2.-]
XRCC2 (129552803): DNA repair protein XRCC2 isoform X1 [K10879]
XRCC3 (129550695): DNA repair protein XRCC3 isoform X1 [K10880]
EME1 (129544263): crossover junction endonuclease EME1 [K10882; EC 3.1.22.-]
FANCM (129550557): Fanconi anemia group M protein isoform X1 [K10896]
PALB2 (129545461): partner and localizer of BRCA2 isoform X1 [K10897]
WRN (129549382): bifunctional 3'-5' exonuclease/ATP-dependent helicase WRN isoform X1 [K10900; EC 5.6.2.4]
129537861: LOW QUALITY PROTEIN: recQ-like DNA helicase BLM [K10901; EC 5.6.2.4]
BLM (129550310): recQ-like DNA helicase BLM [K10901; EC 5.6.2.4]
RECQL5 (129544717): ATP-dependent DNA helicase Q5 [K10902; EC 5.6.2.4]
HUS1 (129552543): checkpoint protein HUS1 isoform X1 [K10903]
ATRIP (129547799): ATR-interacting protein isoform X1 [K10905]
129554057: recQ-mediated genome instability protein 1 [K10990]
RMI1 (129556971): recQ-mediated genome instability protein 1 isoform X1 [K10990]
RAD9A (129548698): cell cycle checkpoint control protein RAD9A isoform X1 [K10994; EC 3.1.11.2]
RTEL1 (129560991): regulator of telomere elongation helicase 1 [K11136; EC 5.6.2.3]
H2AL3 (129535106): histone H2A-Bbd type 1 [K11251]
129535183: histone H2A-Bbd type 1-like [K11251]
129535203: histone H2A-Bbd type 2/3-like [K11251]
H2AJ (129535660): histone H2A.J [K11251]
129540372: histone H2A type 2-A [K11251]
129540373: histone H2A type 2-A [K11251]
129540973: histone H2A type 2-B [K11251]
129540974: histone H2A type 2-C [K11251]
129543212: histone H2A type 1-A [K11251]
129543309: histone H2A type 1-H-like [K11251]
129543717: histone H2A type 1-like [K11251]
129543725: histone H2A type 1-C [K11251]
129543726: histone H2A type 1-like [K11251]
129543727: histone H2A type 1-B [K11251]
129543728: histone H2A type 1 [K11251]
129543729: histone H2A type 1 [K11251]
H3C3 (129543731): histone H2A type 1-like [K11251]
129543732: histone H2A type 1-D [K11251]
H2AC11 (129543733): histone H2A type 1 [K11251]
129543734: histone H2A type 1 [K11251]
H2AC13 (129543735): histone H2A type 1-J [K11251]
129543736: histone H2A type 1-H-like [K11251]
H2AZ2 (129552557): histone H2A.V [K11251]
H2AX (129554409): histone H2AX [K11251]
MACROH2A2 (129555760): core histone macro-H2A.2 isoform X1 [K11251]
H2AC25 (129558145): histone H2A type 3 [K11251]
MACROH2A1 (129559561): core histone macro-H2A.1 isoform X1 [K11251]
H2AZ1 (129561731): histone H2A.Z [K11251]
129562527: histone H2A.Z-like [K11251]
PDS5B (129556339): sister chromatid cohesion protein PDS5 [K11267]
PDS5A (129562132): sister chromatid cohesion protein PDS5 [K11267]
H1-0 (129536926): histone H1.0 [K11275]
H1-4 (129543707): histone H1.4 [K11275]
H1-1 (129543708): histone H1.1 [K11275]
H1-6 (129543712): histone H1t [K11275]
129555160: LOW QUALITY PROTEIN: lys-63-specific deubiquitinase BRCC36-like [K11864; EC 3.4.19.-]
BRCC3 (129564217): lys-63-specific deubiquitinase BRCC36 isoform X1 [K11864; EC 3.4.19.-]
BABAM2 (129539027): BRISC and BRCA1-A complex member 2 isoform X1 [K12173]
SLX1A (129545497): structure-specific endonuclease subunit SLX1 [K15078; EC 3.6.1.-]
PIF1 (129562745): ATP-dependent DNA helicase PIF1 [K15255; EC 5.6.2.3]
GEN1 (129539083): flap endonuclease GEN homolog 1 isoform X1 [K15338; EC 3.1.-.-]
BRIP1 (129539423): Fanconi anemia group J protein [K15362; EC 5.6.2.3]
RMI2 (129545377): recQ-mediated genome instability protein 2 [K15365]
129559273: recQ-mediated genome instability protein 2-like [K15365]
PIAS4 (129558773): E3 SUMO-protein ligase PIAS4 [K16065; EC 2.3.2.27]
SYCP3 (129535917): synaptonemal complex protein 3 [K19528]
RBBP8 (129549733): DNA endonuclease RBBP8 [K20773; EC 3.1.-.-]
ABRAXAS1 (129561568): BRCA1-A complex subunit Abraxas 1 isoform X1 [K20774]
UIMC1 (129559588): BRCA1-A complex subunit RAP80 [K20775]
BABAM1 (129559040): BRISC and BRCA1-A complex member 1 [K20776]
RNF168 (129541298): E3 ubiquitin-protein ligase RNF168 isoform X1 [K20779; EC 2.3.2.31]
129564582: LOW QUALITY PROTEIN: E3 ubiquitin-protein ligase RNF168-like [K20779; EC 2.3.2.31]
MDC1 (129543136): mediator of DNA damage checkpoint protein 1 isoform X1 [K20780]
TP53BP1 (129550561): TP53-binding protein 1 isoform X1 [K20915]
NSMCE2 (129559945): E3 SUMO-protein ligase NSE2 isoform X1 [K22756; EC 2.3.2.-]
FIGNL1 (129552192): fidgetin-like protein 1 [K22766; EC 5.6.2.-]
SMC5 (129557642): structural maintenance of chromosomes protein 5 [K22803]
SMC6 (129539082): structural maintenance of chromosomes protein 6 isoform X1 [K22804]
SPIDR (129560482): DNA repair-scaffolding protein isoform X1 [K22806]
NSMCE1 (129545472): non-structural maintenance of chromosomes element 1 homolog isoform X1 [K22817; EC 2.3.2.27]
NSMCE3 (129550384): non-structural maintenance of chromosomes element 3 homolog [K22823]
NSMCE4A (129555290): non-structural maintenance of chromosomes element 4 homolog A [K22825]
ZSWIM7 (129544190): zinc finger SWIM domain-containing protein 7 [K25770]
SWSAP1 (129559252): ATPase SWSAP1 [K25771]
SLF1 (129558325): LOW QUALITY PROTEIN: SMC5-SMC6 complex localization factor protein 1 [K26126]
SLF2 (129555439): SMC5-SMC6 complex localization factor protein 2 isoform X1 [K26127]

The pathway described above: Homologous recombination - Moschus berezovskii (Chinese forest musk deer)
KEGG pathway mbez03440
Class: Genetic Information Processing > Replication and repair
